Organism: Halorhodospira halochloris. Proteins placed by automatic annotation (unreviewed entries).

Member: thymidylate synthase (EC 2.1.1.45). Genes: thyA (HH1059_17800, A0A110B5M1)
  dUMP + (6R)-5,10-methylene-5,6,7,8-tetrahydrofolate = 7,8-dihydrofolate + dTMP [RHEA:12104]

Pathway: dTTP biosynthesis (pyrimidine metabolism) in Halorhodospira halochloris.
